Non-phosphorylated Entner-Doudoroff pathway in Magnetospirillum magneticum AMB-1

Genome GCF_000009985.1 (Alphaproteobacteria); 5 of 11 orthologous groups present.

- Gdh, Glucose 1-dehydrogenase (COG1063; EC 1.1.1.47): AMB_RS00205 (WP_011382487.1, 719 aa)
- CutA, Glyceraldehyde dehydrogenase large chain (COG1529; EC 1.2.99.8): AMB_RS06620 (WP_011383711.1, 727 aa), AMB_RS07490 (WP_011383893.1, 913 aa), AMB_RS10200 (WP_011384423.1, 769 aa), AMB_RS18770 (WP_011386063.1, 732 aa), AMB_RS21230 (WP_011386545.1, 713 aa)
- CutB, Glyceraldehyde dehydrogenase medium chain (COG1319; EC 1.2.99.8): AMB_RS07495 (WP_011383894.1, 280 aa), AMB_RS10205 (WP_011384424.1, 324 aa), AMB_RS14505 (WP_011385258.1, 261 aa)
- CutC, Glyceraldehyde dehydrogenase small chain (COG2080; EC 1.2.99.8): AMB_RS06625 (WP_043743639.1, 169 aa), AMB_RS07490 (WP_011383893.1, 913 aa), AMB_RS10195 (WP_011384422.1, 162 aa), AMB_RS14510 (WP_011385259.1, 153 aa), AMB_RS21225 (WP_043745513.1, 154 aa)
- GckA, Glycerate 2-kinase (COG2379; EC 2.7.1.165): AMB_RS11570 (WP_050750703.1, 405 aa), AMB_RS16015 (WP_011385540.1, 426 aa)
Not found in this genome: Gld (COG2303), Gnl (COG3386), GntK (COG3265), GntF (COG1070), Gad (COG4948), GarK (COG1929)
